monoterpene biosynthesis

Organism: Solanum lycopersicum
Source: TomatoCyc table of 20230103 (computationally predicted pathway/genome database)

Reaction steps:
1. geranyl diphosphate => (-)-β-pinene + diphosphate (EC 4.2.3.120; RXN-5107)
   no enzyme is linked to this step in the database
2. geranyl diphosphate => (4S)-limonene + diphosphate (EC 4.2.3.16; 4.2.3.16-RXN)
   enzyme: (4S)-limonene synthase, encoded by Solyc01g105850.3, Solyc01g105870.3
3. geranyl diphosphate => (E)-β-ocimene + diphosphate (EC 4.2.3.106; RXN-5109)
   no enzyme is linked to this step in the database
4. geranyl diphosphate => (-)-α-pinene + diphosphate (EC 4.2.3.119; RXN-5106)
   no enzyme is linked to this step in the database
5. geranyl diphosphate => sabinene + diphosphate (EC 4.2.3; RXN-5103)
   enzyme: sabinene synthase, encoded by MTS2, Solyc01g105880.4
6. geranyl diphosphate => terpinolene + diphosphate (EC 4.2.3.113; RXN-5108)
   no enzyme is linked to this step in the database
   follows step 1
7. geranyl diphosphate => (+)-camphene + diphosphate (EC 4.2.3.116; RXN-8576)
   no enzyme is linked to this step in the database
8. geranyl diphosphate + H2O => 1,8-cineole + diphosphate (EC 4.2.3.108; RXN-12980)
   enzyme: 1,8-cineole synthase, encoded by Solyc01g105910.2, Solyc01g105960.2
9. geranyl diphosphate => (Z)-β-ocimene + diphosphate (EC 4.2.3; RXN-5123)
   no enzyme is linked to this step in the database
10. geranyl diphosphate => β-myrcene + diphosphate (EC 4.2.3.15; RXN-5110)
   enzyme: β-myrcene synthase, encoded by MTS2
   enzyme: myrcene synthase, encoded by Solyc01g105850.3, Solyc01g105870.3, Solyc01g105880.4

Genes (5): Solyc01g105850, TPS3, MTS2, Solyc01g105910, Solyc01g105960

Identifier: PWY-3041
Synonyms: limonene biosynthesis; myrcene biosynthesis; (E)-β-ocimene biosynthesis
Pathway class: Monoterpenoid Biosynthesis; Generation of Precursor Metabolites and Energy
Linked pathways: geranyl diphosphate -> geranyl diphosphate biosynthesis
Evidence in the reference record: experimental
References: PMID 15299125, 10441373, 9442047

Summary (from the reference record of this pathway):
General Information : Terpenes comprise a very large class of plant secondary metabolites that serves a variety of different functions in basic and specialized metabolism. The majority of these compounds are likely to operate as direct defense agents because they often exhibit toxic and deterrent effects against plant pathogens and herbivores. However, since all monoterpenes, many sesquiterpenes and a few diterpenes have high vapor pressure at ambient temperature and volatize easily, these compounds could also act at a distance from the plant, serving as attractants or deterrents for pollinators and herbivores, or as signals released after damage by herbivores to attract their predators and parasitoids. In fact, volatile monterpenes and sesquiterpenes have frequently been shown to be emitted from flowers and other aerial parts of the plant, and their release is often developmentally regulated or induced by damage [PMID 12724546, 15310830, 14756770]. Curiously,volatile monoterpenes and sesquiterpenes have also been reported to be synthesized and accumulated in roots and rhizomes of various plant species [PMID 12214699]. As a consequence of their antimicrobial and antiherbivore activity, these substances may serve as direct defenses of below-ground tissue when they accumulate. Structural Information : Monoterpenes contain a 10-carbon backbone and are all synthesized from the common precursor geranyl diphosphate by the action of various monoterpene synthases. One characteristic feature of most terpene synthases (TPSs; monoterpenes, diterpenes, sesquiterpenes) is the formation of multiple products from a single substrate [PMID 9442047]. Comparative sequence analyses have shown that, within the same plant genome, TPSs making different products may be more similar to each other than TPSs making the same product in different species.
